Pentose and glucuronate interconversion in Allopontixanthobacter sediminis

Class: Carbohydrate metabolism. Proteins placed by automatic annotation (unreviewed entries).

Member: glucuronate isomerase (EC 5.3.1.12). Genes: uxaC (GRI65_06515, A0A845B1V1)
  D-glucuronate = D-fructuronate [RHEA:13049]
  aldehydo-D-galacturonate = keto-D-tagaturonate [RHEA:27702]
Member: mannonate dehydratase (EC 4.2.1.8). Genes: GRI65_06510 (A0A845AX56)
  D-mannonate = 2-dehydro-3-deoxy-D-gluconate + H2O [RHEA:20097]
